# Methane metabolism - Luteibacter aegosomaticola
KEGG pathway laes00680
Organism: Luteibacter aegosomaticola (Prokaryotes > Bacteria > other Gammaproteobacteria > Luteibacter)
Projected from a reference pathway through KEGG orthologs, so not all of it need apply to this organism.
Class: Metabolism > Energy metabolism

Formaldehyde assimilation, xylulose monophosphate pathway (module M00344, partly present)
1. Formaldehyde => Glycerone. Reaction R01440. No gene is listed for this step.
2. Glycerone => Glycerone phosphate. ATP + Glycerone <=> ADP + Glycerone phosphate (R01011, EC 2.7.1.29). Catalysed by triose/dihydroxyacetone kinase / FAD-AMP lyase (cyclizing): L2Y96_06705.
3. Glycerone phosphate <=> D-Fructose 1,6-bisphosphate. D-Fructose 1,6-bisphosphate <=> Glycerone phosphate + D-Glyceraldehyde 3-phosphate (R01068, EC 4.1.2.13). Catalysed by fructose-bisphosphate aldolase, class I: L2Y96_04690; fructose-bisphosphate aldolase, class I: L2Y96_08110.
4. D-Fructose 1,6-bisphosphate => D-Fructose 6-phosphate. D-Fructose 1,6-bisphosphate + H2O <=> D-Fructose 6-phosphate + Orthophosphate (R00762, EC 3.1.3.11). Catalysed by fructose-1,6-bisphosphatase I: L2Y96_00485.

Serine biosynthesis, glycerate-3P => serine (module M00020, partly present)
1. 3-Phospho-D-glycerate => 3-Phosphonooxypyruvate. 3-Phospho-D-glycerate + NAD+ <=> 3-Phosphonooxypyruvate + NADH + H+ (R01513, EC 1.1.1.95). Catalysed by D-3-phosphoglycerate dehydrogenase / 2-oxoglutarate reductase: serA (L2Y96_07010).
2. 3-Phosphonooxypyruvate => O-Phospho-L-serine. O-Phospho-L-serine + 2-Oxoglutarate <=> 3-Phosphonooxypyruvate + L-Glutamate (R04173, EC 2.6.1.52). Catalysed by phosphoserine aminotransferase: serC (L2Y96_07650).
3. O-Phospho-L-serine => L-Serine. Reaction R00582. No gene is listed for this step.

Further reactions
Glycine => L-Serine. 5,10-Methylenetetrahydrofolate + Glycine + H2O <=> Tetrahydrofolate + L-Serine (R00945, EC 2.1.2.1). Catalysed by glycine hydroxymethyltransferase: L2Y96_17645.
2-Phospho-D-glycerate <=> Phosphoenolpyruvate. 2-Phospho-D-glycerate <=> Phosphoenolpyruvate + H2O (R00658, EC 4.2.1.11). Catalysed by enolase 1/2/3: eno (L2Y96_14750).
Phosphoenolpyruvate => Oxaloacetate. Orthophosphate + Oxaloacetate <=> H2O + Phosphoenolpyruvate + CO2 (R00345, EC 4.1.1.31). Catalysed by phosphoenolpyruvate carboxylase: ppc (L2Y96_03760).
Oxaloacetate => (S)-Malate. (S)-Malate + NAD+ <=> Oxaloacetate + NADH + H+ (R00342, EC 1.1.1.37). Catalysed by malate dehydrogenase: L2Y96_08955.
Acetate <=> Acetyl phosphate. ATP + Acetate <=> ADP + Acetyl phosphate (R00315, EC 2.7.2.1). Catalysed by acetate kinase: L2Y96_13190.
Acetate <=> Acetyl-CoA. ATP + Acetate + CoA <=> AMP + Diphosphate + Acetyl-CoA (R00235, EC 6.2.1.1). Catalysed by acetyl-CoA synthetase: acs (L2Y96_00070).
(2R)-3-Sulfolactate => 3-Sulfopyruvate. (2R)-3-Sulfolactate + NAD+ <=> 3-Sulfopyruvate + NADH + H+ (R07136, EC 1.1.1.37). Catalysed by malate dehydrogenase: L2Y96_08955.
D-Fructose 6-phosphate => D-Fructose 1,6-bisphosphate. ATP + D-Fructose 6-phosphate <=> ADP + D-Fructose 1,6-bisphosphate (R00756, EC 2.7.1.11). Catalysed by ATP-dependent phosphofructokinase / diphosphate-dependent phosphofructokinase: L2Y96_19660.
L-Serine => 5,10-Methylenetetrahydromethanopterin. L-Serine + 5,6,7,8-Tetrahydromethanopterin <=> 5,10-Methylenetetrahydromethanopterin + Glycine + H2O (R09099, EC 2.1.2.1). Catalysed by glycine hydroxymethyltransferase: L2Y96_17645.
2-Phospho-D-glycerate <=> 3-Phospho-D-glycerate (R01518, EC 5.4.2.11). Catalysed by 2,3-bisphosphoglycerate-dependent phosphoglycerate mutase: gpmA (L2Y96_01515); 2,3-bisphosphoglycerate-dependent phosphoglycerate mutase: L2Y96_22100.
Formate => CO2. Formate + NAD+ <=> H+ + CO2 + NADH (R00519, EC 1.17.1.9). Catalysed by formate dehydrogenase major subunit: fdnG (L2Y96_11510); formate dehydrogenase iron-sulfur subunit: fdxH (L2Y96_11515); formate dehydrogenase subunit gamma: L2Y96_11520.
Pyruvate => Phosphoenolpyruvate. ATP + Pyruvate + H2O <=> AMP + Phosphoenolpyruvate + Orthophosphate (R00199, EC 2.7.9.2). Catalysed by pyruvate, water dikinase: ppsA (L2Y96_09205).
Formaldehyde => Formate. Formaldehyde + NAD+ + H2O <=> Formate + NADH + H+ (R00604, EC 1.2.1.46). Catalysed by glutathione-independent formaldehyde dehydrogenase: L2Y96_12505.
S-(Hydroxymethyl)glutathione => S-Formylglutathione. S-(Hydroxymethyl)glutathione + NAD+ <=> S-Formylglutathione + NADH + H+ (R06983, EC 1.1.1.284). Catalysed by S-(hydroxymethyl)glutathione dehydrogenase / alcohol dehydrogenase: L2Y96_09140.
S-Formylglutathione => Formate. S-Formylglutathione + H2O <=> Formate + Glutathione (R00527, EC 3.1.2.12). Catalysed by S-formylglutathione hydrolase: fghA (L2Y96_15550).
